Organism: Saccharum spontaneum
Source: MapMan bin assignment (PLAZA 5.0)

Genes assigned to this bin (3):
- Sspon.02G0027060-1A
- Sspon.02G0027060-2B
- Sspon.02G0027060-3C

MapMan bin: Chromatin organisation > nucleosome remodeling > SWI/SNF chromatin remodeling complexes > BAF-type modules > component GLTSCR
Identifier: 12.4.1.2.4
Parent bin: Chromatin organisation > nucleosome remodeling > SWI/SNF chromatin remodeling complexes > BAF-type modules
